One subsystem of Gut microbiome atlas model msp_1375, a genome-scale metabolic model of unclassified Dialister (metagenomic species pangenome msp_1375): 15 reactions.
The model file names no subsystems; reactions are grouped by the subsystem or pathway that their identifiers have in BiGG, VMH, KEGG or MetaCyc, so a group may be only a fragment of its pathway.

- 2 NAD + CoA + Mevalonic acid <=> 2 NADH + 2 H+ + HMG-CoA in the cytosol. (R)-Mevalonate:NAD+ oxidoreductase (CoA-acetylating) (EC 1.1.1.88), no gene assigned.
- ATP + 5-phosphomevalonate <=> ADP + 5-diphosphomevalonate in the cytosol. ATP:(R)-5-phosphomevalonate phosphotransferase (EC 2.7.4.2), no gene assigned.
- ATP + 5-diphosphomevalonate => ADP + Phosphate + CO2 + Isopentenyldiphosphate in the cytosol. ATP:(R)-5-diphosphomevalonate carboxy-lyase (dehydrating) (EC 4.1.1.33), no gene assigned.
- Isopentenyldiphosphate <=> DMAPP in the cytosol. Isopentenyl-diphosphate delta3-delta2-isomerase (EC 5.3.3.2), no gene assigned.
- Isopentenyldiphosphate + DMAPP => PPi + Geranyldiphosphate in the cytosol. Dimethylallyl-diphosphate:isopentenyl-diphosphate (EC 2.5.1.1, 2.5.1.10, 2.5.1.29), no gene assigned.
- Isopentenyldiphosphate + Geranyldiphosphate => PPi + Farnesyldiphosphate in the cytosol. Geranyl-diphosphate:isopentenyl-diphosphate geranyltrans-transferase (EC 2.5.1.1, 2.5.1.10, 2.5.1.29), no gene assigned.
- 7 Isopentenyldiphosphate + Farnesyldiphosphate => 7 PPi + all trans Decaprenyl diphosphate in the cytosol. decaprenyl synthase (EC 2.5.1.91), no gene assigned.
- 7 Isopentenyldiphosphate + trans,trans,cis-Geranylgeranyl diphosphate => 7 PPi + Bactoprenyl diphosphate in the cytosol. di-trans,poly-cis-Decaprenyl-diphosphate:isopentenyl-diphosphate (EC 2.5.1.31), no gene assigned.
- CTP + 2-C-methyl-D-erythritol4-phosphate <=> PPi + 4--cytidine5-diphospho-2-C-methyl-D-erythritol in the cytosol. CTP: 2-C-Methyl-D-erythritol 4-phosphate cytidylyltransferase (EC 2.7.7.60), no gene assigned.
- ATP + 4--cytidine5-diphospho-2-C-methyl-D-erythritol <=> ADP + 2-phospho-4--cytidine5-diphospho-2-C-methyl-D-erythritol in the cytosol. ATP: 4-(Cytidine 5'-diphospho)-2-C-methyl-D-erythritol (EC 2.7.1.148), no gene assigned.
- CMP + 2-C-methyl-D-erythritol2-4-cyclodiphosphate => 2-phospho-4--cytidine5-diphospho-2-C-methyl-D-erythritol in the cytosol. 2-Phospho-4-(cytidine 5'-diphospho)-2-C-methyl-D-erythritol (EC 4.6.1.12), no gene assigned.
- NADP + 2-C-methyl-D-erythritol4-phosphate <=> NADPH + H+ + 1-deoxy-D-xylulose5-phosphate in the cytosol. 1-Deoxy-D-xylulose-5-phosphate isomeroreductase (EC 1.1.1.267), no gene assigned.
- 2-C-methyl-D-erythritol2-4-cyclodiphosphate + 2 Reducedferredoxin <=> H2O + 1-Hydroxy-2-methyl-2-butenyl 4-diphosphate + 2 Oxidizedferredoxin in the cytosol. (E)-4-hydroxy-3-methylbut-2-en-1-yl-diphosphate:oxidized ferredoxinoxidoreductase (hydrating) (EC 1.17.7.1), no gene assigned.
- NADPH + H+ + 1-Hydroxy-2-methyl-2-butenyl 4-diphosphate => H2O + NADP + Isopentenyldiphosphate in the cytosol. isopentenyl-diphosphate:NAD(P)+ oxidoreductase (EC 1.17.1.2), no gene assigned.
- NADH + H+ + 1-Hydroxy-2-methyl-2-butenyl 4-diphosphate => H2O + NAD + DMAPP in the cytosol. 1-hydroxy-2-methyl-2-(E)-butenyl 4-diphosphate reductase (dmpp) (EC 1.17.1.2), no gene assigned.

Subsystem: Terpenoid backbone biosynthesis